Protein biosynthesis > translation initiation > Pre-Initiation Complex (PIC) module > eIF1 PIC assembly factor activity > assembly factor (eIF1A)
Brassica napus, MapMan bin assignment (PLAZA 5.0)

Identifier: 17.4.1.1.2
Parent bin: Protein biosynthesis > translation initiation > Pre-Initiation Complex (PIC) module > eIF1 PIC assembly factor activity

Genes assigned to this bin (12):
- A03p44360
- A04p09870
- A05p11000
- A05p11190
- A05p11210
- A06p03400
- A07p06690
- C03p54950
- C03p54970
- C04p14540
- C04p43350
- C07p10160
